Organism: Syntrophotalea carbinolica DSM 2380, genome GCF_000012885.1 (Thermodesulfobacteriota); 4 of 6 orthologous groups of one pathway present.

- PpsA, Phosphoenolpyruvate synthase/pyruvate phosphate dikinase (COG0574; EC 2.7.9.1;EC 2.7.9.2): PCAR_RS03750 (WP_011340300.1, 888 aa), PCAR_RS13300 (WP_011342200.1, 798 aa), PCAR_RS16260 (WP_011342799.1, 726 aa)
  pyruvate + phosphate + ATP = phosphoenolpyruvate + AMP + diphosphate + H(+); pyruvate + ATP + H2O = phosphoenolpyruvate + AMP + phosphate + 2 H(+)
- PckG, Phosphoenolpyruvate carboxykinase, GTP-dependent (COG1274; EC 4.1.1.32): PCAR_RS09820 (WP_200858964.1, 632 aa)
  oxaloacetate + GTP = phosphoenolpyruvate + GDP + CO2
- Fbp, Fructose-1,6-bisphosphatase (COG0158; EC 3.1.3.11): PCAR_RS05960 (WP_011340746.1, 320 aa)
  beta-D-fructose 1,6-bisphosphate + H2O = beta-D-fructose 6-phosphate + phosphate
- SuhB, Archaeal fructose-1,6-bisphosphatase (COG0483; EC 3.1.3.11): PCAR_RS13320 (WP_245523291.1, 309 aa)
  beta-D-fructose 1,6-bisphosphate + H2O = beta-D-fructose 6-phosphate + phosphate
Not found in this genome: PckA (COG1866), FbpC (COG3855)

Pathway or system: Gluconeogenesis.
